A KEGG organism pathway
Organism: Hathewaya histolytica (Prokaryotes > Bacteria > Clostridia > Hathewaya)
Projected from a reference pathway through KEGG orthologs, so not all of it need apply to this organism.
Only part of this genome's gene assignments is listed here.

Reactions
* 2,4-Diamino-6-nitrotoluene <=> 2,4-Diamino-6-hydroxylaminotoluene (R08034, EC 1.2.7.4). Catalysed by anaerobic carbon-monoxide dehydrogenase iron sulfur subunit: cooF (NCTC503_01566); anaerobic carbon-monoxide dehydrogenase catalytic subunit: cooS1 (NCTC503_01567).

The pathway described above: Nitrotoluene degradation - Hathewaya histolytica
KEGG pathway hhw00633
Class: Metabolism > Xenobiotics biodegradation and metabolism
